Organism: Phocaeicola plebeius. Proteins placed by automatic annotation (unreviewed entries).

Member: aldose 1-epimerase (EC 5.1.3.3). Genes: DXD04_11610 (A0A3E4MW53), DXD04_09175 (A0A3E4N1W8)
  alpha-D-glucose = beta-D-glucose [RHEA:10264]

Pathway: hexose metabolism (carbohydrate metabolism) in Phocaeicola plebeius.
